Organism: Rattus norvegicus (translated from human by orthology)

Regulation collected from pathway and interaction resources:
- A0A0G2JSI8 regulates transcription of [this gene product] [HTRIdb; PMID 20610535]
- Foxp3 regulates transcription of [this gene product] [HTRIdb; PMID 20554955]

Target: Cmss1
Identifier: A0A8I5Y650